MapMan bin: RNA processing > RNA modification > snRNA maturation > DSP snRNA processing complex > component DSP4
Species: Spirodela polyrhiza
Database: MapMan bin assignment (MapMan store resource 545)
Identifier: 16.2.3.1.4
Parent bin: RNA processing > RNA modification > snRNA maturation > DSP snRNA processing complex

Genes assigned to this bin (1):
- spipo6g0005100
